Organism: Mus musculus (translated from human by orthology)
Evidence: text mining, prediction, high-throughput screens or automatic expansion of pathway diagrams; not curated as such by hand

Text-mined or predicted regulation:
1. Transcription factors without a cited paper, each regulates transcription of [this gene product]: Ctcf, Egr1 [PAZAR, DoRothEA confidence D]

Target: Iqca1l
Identifier: A6H690
Protein name: Dynein regulatory complex subunit 11-like